Organism: Lactococcus termiticola. Proteins placed by automatic annotation (unreviewed entries).

Sub-pathway: UDP-N-acetyl-alpha-D-glucosamine from N-acetyl-alpha-D-glucosamine 1-phosphate
Step 1 of 1: UDP-N-acetylglucosamine diphosphorylase (EC 2.7.7.23); glucosamine-1-phosphate N-acetyltransferase (EC 2.3.1.157). Genes: glmU (NtB2_01170, A0A2R5HG40)
  N-acetyl-alpha-D-glucosamine 1-phosphate + UTP + H(+) = UDP-N-acetyl-alpha-D-glucosamine + diphosphate [RHEA:13509]
  alpha-D-glucosamine 1-phosphate + acetyl-CoA = N-acetyl-alpha-D-glucosamine 1-phosphate + CoA + H(+) [RHEA:13725]

Pathway: UDP-N-acetyl-alpha-D-glucosamine biosynthesis (nucleotide-sugar biosynthesis) in Lactococcus termiticola.
